RNA polymerase - Bacillus aquiflavi
KEGG pathway baqu03020
Organism: Bacillus aquiflavi (Prokaryotes > Bacteria > Bacilli > Bacillus)
Projected from a reference pathway through KEGG orthologs, so not all of it need apply to this organism.
Only part of this genome's gene assignments is listed here.
Class: Genetic Information Processing > Transcription

## Genes
- K6959_17555: DNA-directed RNA polymerase subunit alpha [K03040; EC 2.7.7.6]
- rpoC (K6959_17385): DNA-directed RNA polymerase subunit beta' [K03046; EC 2.7.7.6]
- rpoZ (K6959_05695): DNA-directed RNA polymerase subunit omega [K03060; EC 2.7.7.6]
